Organism: Solanum lycopersicum
Source: MapMan bin assignment (MapMan store resource 539)

Genes assigned to this bin (3):
- LOC101253316 (small ribosomal subunit protein uS9)
- LOC101254200 (small ribosomal subunit protein uS9)
- LOC101264114 (small ribosomal subunit protein uS9)

MapMan bin: Protein biosynthesis > ribosome biogenesis > small ribosomal subunit (SSU) > SSU proteome > component uS9
Identifier: 17.1.3.1.12
Parent bin: Protein biosynthesis > ribosome biogenesis > small ribosomal subunit (SSU) > SSU proteome
